# Polynucleobacter paneuropaeus JS-Jaav-20-B9

Carbohydrate-active enzymes of this genome, by CAZy family (locus or protein name [GenBank protein]).
Taxonomy ID: 2527775
Lineage: cellular organisms; Bacteria; Pseudomonadati; Pseudomonadota; Betaproteobacteria; Burkholderiales; Burkholderiaceae; Polynucleobacter
Glycoside Hydrolases (GH) in 8 proteins; GlycosylTransferases (GT) in 30 proteins; Carbohydrate Esterases (CE) in 1 proteins; Carbohydrate-Binding Modules (CBM) in 1 proteins

GH3
  G6704_06520 (NagZ) [QWD12113.1]
GH23
  G6704_02015 [QWD11308.1]
  G6704_05205 [QWD12665.1]
  G6704_08575 [QWD12702.1]
GH33
  G6704_06335 [QWD12078.1]
GH73
  G6704_05620 (FlgJ) [QWD12670.1]
GH102
  G6704_00805 [QWD11091.1]
GH103
  G6704_06760 [QWD12677.1]
GT2
  G6704_01310 [QWD11181.1]
  G6704_01750 [QWD11262.1]
  G6704_01685 [QWD11250.1]
  G6704_02315 [QWD11362.1]
  G6704_06415 [QWD12094.1]
  G6704_02310 [QWD11361.1]
  G6704_01725 [QWD11257.1]
  G6704_01835 [QWD11279.1]
  G6704_01775 [QWD11267.1]
GT4
  G6704_08970 [QWD12558.1]
  G6704_01655 [QWD11244.1]
  G6704_01640 (fragment) [QWD11241.1]
  G6704_05060 [QWD11847.1]
  G6704_01675 [QWD11248.1]
GT9
  G6704_02305 [QWD11360.1]
  G6704_07765 (WaaF) [QWD12338.1]
  G6704_01350 (WaaC) [QWD11188.1]
GT17
  G6704_01315 (fragment) [QWD11182.1]
GT19
  G6704_03190 (LpxB) [QWD11519.1]
GT28
  G6704_00890 (MurG) [QWD12592.1]
GT30
  G6704_07645 [QWD12692.1]
GT41
  G6704_07680 [QWD12322.1]
GT51
  G6704_01150 (MtgA) [QWD11151.1]
  G6704_00495 [QWD11033.1]
GT83
  G6704_06405 [QWD12092.1]
GT104
  G6704_06510 (EarP) [QWD12111.1]
GT119
  G6704_00885 (FtsW) [QWD11105.1]
  G6704_08705 (RodA) [QWD12511.1]
GTnc
  G6704_01290 [QWD11177.1]
  G6704_01740 [QWD11260.1]
CE11
  G6704_00925 [QWD12593.1]
CBM50
  G6704_03680 [QWD11611.1]